# Chromatin organisation > histone chaperone activities > FACT histone chaperone complex > component SSRP

Organism: Carica papaya
Source: MapMan bin assignment (PLAZA 5.0)

Genes assigned to this bin (1):
- Cpa.g.sc211.6

Identifier: 12.2.2.2
Parent bin: Chromatin organisation > histone chaperone activities > FACT histone chaperone complex
